Proline biosynthesis in Sediminicola YIK13

Genome GCF_001430825.1 (Bacteroidota); 3 of 4 orthologous groups present.

- ProB, Glutamate 5-kinase (COG0263; EC 2.7.2.11): SB49_RS07730 (WP_062055409.1, 256 aa), SB49_RS09865 (WP_062056129.1, 253 aa)
  L-glutamate + ATP = L-glutamyl 5-phosphate + ADP
- ProA, Gamma-glutamyl phosphate reductase (COG0014; EC 1.2.1.41): SB49_RS07735 (WP_062055411.1, 399 aa)
  L-glutamate 5-semialdehyde + phosphate + NADP(+) = L-glutamyl 5-phosphate + NADPH + H(+)
- ProC, Pyrroline-5-carboxylate reductase (COG0345; EC 1.5.1.2): SB49_RS07725 (WP_062055407.1, 268 aa), SB49_RS09855 (WP_062056125.1, 265 aa)
  (1) L-proline + NAD(+) = (S)-1-pyrroline-5-carboxylate + NADH + 2 H(+). (2) L-proline + NADP(+) = (S)-1-pyrroline-5-carboxylate + NADPH + 2 H(+)
Not found in this genome: OCDMu (COG2423)
